Organism: Cyanidioschyzon merolae
Source: MapMan bin assignment (Mercator4 X4, Ensembl Plants 39)

Genes assigned to this bin (1):
- lpxC (UDP-3-O-[3-hydroxymyristoyl] GlcNAc deacetylase)

MapMan bin: Lipid metabolism > lipid A synthesis > LpxC UDP-3-O-acyl N-acetylglucosamine deacetylase
Identifier: 5.6.2
Parent bin: Lipid metabolism > lipid A synthesis
